A KEGG organism pathway
Organism: Kurthia zopfii (Prokaryotes > Bacteria > Bacilli > Kurthia)
Derived from the reference map by orthology, which does not show that the pathway is active here.

Reaction sequence 1:
(1) L-Aspartate => Iminoaspartate. L-Aspartate + Oxygen <=> Iminoaspartate + Hydrogen peroxide (R00481, EC 1.4.3.16). Catalysed by L-aspartate oxidase: nadB (NCTC404_00712).
(2) Iminoaspartate => Quinolinate. Quinolinate + 2 H2O + Orthophosphate <=> Iminoaspartate + Glycerone phosphate (R04292, EC 2.5.1.72). Catalysed by quinolinate synthase: nadA (NCTC404_00714).
(3) Quinolinate => Nicotinate D-ribonucleotide. Nicotinate D-ribonucleotide + Diphosphate + CO2 <=> Quinolinate + 5-Phospho-alpha-D-ribose 1-diphosphate (R03348, EC 2.4.2.19). Catalysed by nicotinate-nucleotide pyrophosphorylase (carboxylating): nadC (NCTC404_00713).
(4) Nicotinate D-ribonucleotide <=> Deamino-NAD+. ATP + Nicotinate D-ribonucleotide <=> Diphosphate + Deamino-NAD+ (R03005, EC 2.7.7.18). Catalysed by nicotinate-nucleotide adenylyltransferase: nadD (NCTC404_02555).
(5) Deamino-NAD+ => NAD+. ATP + Deamino-NAD+ + Ammonia <=> AMP + Diphosphate + NAD+ (R00189, EC 6.3.1.5). Catalysed by NAD+ synthase: nadE (NCTC404_01227).

Further reactions:
* Nicotinate D-ribonucleotide <=> Nicotinate. Nicotinate D-ribonucleotide + Diphosphate + ADP + Orthophosphate <=> Nicotinate + 5-Phospho-alpha-D-ribose 1-diphosphate + ATP + H2O + H+ (R01724, EC 6.3.4.21). Catalysed by nicotinate phosphoribosyltransferase: pncB2 (NCTC404_01226).
* Nicotinate D-ribonucleotide => Nicotinate D-ribonucleoside. Nicotinate D-ribonucleotide + H2O <=> Nicotinate D-ribonucleoside + Orthophosphate (R03346, EC 3.1.3.5). Catalysed by 5'-nucleotidase: yhcR (NCTC404_01640), yfkN (NCTC404_03048).
* Nicotinate D-ribonucleoside <=> Nicotinate. Nicotinate D-ribonucleoside + Orthophosphate <=> Nicotinate + alpha-D-Ribose 1-phosphate + H+ (R02295, EC 2.4.2.1). Catalysed by purine-nucleoside phosphorylase: punA (NCTC404_00825); purine-nucleoside phosphorylase: deoD (NCTC404_01884).
* Nicotinamide D-ribonucleotide <=> NAD+. ATP + Nicotinamide D-ribonucleotide <=> Diphosphate + NAD+ (R00137, EC 2.7.7.18). Catalysed by nicotinate-nucleotide adenylyltransferase: nadD.
* NAD+ => NADP+. ATP + NAD+ <=> ADP + NADP+ (R00104, EC 2.7.1.23). Catalysed by NAD+ kinase: ppnK (NCTC404_00275).
* Nicotinamide D-ribonucleotide => Nicotinamide-beta-riboside. Nicotinamide D-ribonucleotide + H2O <=> Nicotinamide-beta-riboside + Orthophosphate (R02323, EC 3.1.3.5). Catalysed by 5'-nucleotidase: yhcR, yfkN.
* Nicotinamide-beta-riboside <=> Nicotinamide. Nicotinamide-beta-riboside + Orthophosphate <=> Nicotinamide + alpha-D-Ribose 1-phosphate (R02294, EC 2.4.2.1). Catalysed by purine-nucleoside phosphorylase: punA; purine-nucleoside phosphorylase: deoD.

Name of this pathway: Nicotinate and nicotinamide metabolism - Kurthia zopfii
KEGG pathway kzo00760
Class: Metabolism > Metabolism of cofactors and vitamins

Modules complete in this genome:
* NAD biosynthesis, aspartate => quinolinate => NAD (M00115)
